Alginate biosynthesis in Flavobacterium nitrogenifigens

Class: Glycan biosynthesis. Proteins placed by automatic annotation (unreviewed entries).

Other members. Genes: HNP37_001171 (A0A7W7IVV8)
